# Protein export - Cobetia sp. AM6
KEGG pathway cobe03060
Organism: Cobetia sp. AM6 (Prokaryotes > Bacteria > other Gammaproteobacteria > Cobetia)
Genes are placed on KEGG's reference pathway by orthology. The organism may not use every step.
Class: Genetic Information Processing > Folding, sorting and degradation

Genes
  secY (CLAM6_33330): protein translocase subunit SecY [K03076]
  secE (CLAM6_33660): protein translocase subunit SecE [K03073]
  CLAM6_01710: hypothetical protein [K03075]
  secD (CLAM6_29350): protein translocase subunit SecD [K03072]
  secF (CLAM6_29360): protein translocase subunit SecF [K03074]
  CLAM6_29340: preprotein translocase subunit YajC [K03210]
  yidC (CLAM6_35000): membrane protein insertase YidC [K03217]
  secA (CLAM6_07390): protein translocase subunit SecA [K03070; EC 7.4.2.8]
  secB (CLAM6_00350): protein-export protein SecB [K03071]
  ffh (CLAM6_32240): signal recognition particle protein [K03106; EC 3.6.5.4]
  CLAM6_31960: hypothetical protein [K03110]
  CLAM6_09540: hypothetical protein [K01551; EC 7.3.2.7, 7.3.-.-]
  tatE (CLAM6_31270): Sec-independent protein translocase protein TatA [K03116]
  tatB (CLAM6_31280): sec-independent protein translocase protein TatB [K03117]
  tatC (CLAM6_31290): Sec-independent protein translocase protein TatC [K03118]
  CLAM6_09260: signal peptidase I [K03100; EC 3.4.21.89]
  lspA_1 (CLAM6_00850): lipoprotein signal peptidase [K03101; EC 3.4.23.36]
  lspA_2 (CLAM6_32920): lipoprotein signal peptidase [K03101; EC 3.4.23.36]
